Lipid metabolism > lipid trafficking
Setaria italica, MapMan bin assignment (PLAZA 5.0)

Identifier: 5.8
Parent bin: Lipid metabolism
Child terms with annotated genes: Lipid metabolism > lipid trafficking > endoplasmic reticulum-plasma membrane lipid transfer (5); Lipid metabolism > lipid trafficking > endoplasmic reticulum-plastid lipid transfer (26); Lipid metabolism > lipid trafficking > fatty acid export protein (FAX) (5); Lipid metabolism > lipid trafficking > peroxisomal fatty acid transporter (PXA1) (2); Lipid metabolism > lipid trafficking > fatty acid transporter (ABCA) (1)

Lipid metabolism > lipid trafficking > endoplasmic reticulum-plasma membrane lipid transfer (5):
- Seita.1G149300
- Seita.4G257500
- Seita.6G223000
- Seita.2G290200
- Seita.9G453500

Lipid metabolism > lipid trafficking > endoplasmic reticulum-plastid lipid transfer (26):
- Seita.1G069600
- Seita.2G130300
- Seita.2G151800
- Seita.2G307900
- Seita.2G308100
- Seita.2G372200
- Seita.3G116800
- Seita.3G169300
- Seita.3G355200
- Seita.4G147300
- Seita.4G185700
- Seita.4G237700
- Seita.5G041300
- Seita.5G061500
- Seita.5G469300
- Seita.6G128800
- Seita.7G060700
- Seita.7G191700
- Seita.7G222600
- Seita.7G289700
- Seita.8G049100
- Seita.9G064700
- Seita.9G260800
- Seita.9G413700
- Seita.9G418300
- Seita.9G563700

Lipid metabolism > lipid trafficking > fatty acid export protein (FAX) (5):
Seita.2G333900, Seita.4G131900, Seita.5G362100, Seita.7G132500, Seita.9G184400

Lipid metabolism > lipid trafficking > peroxisomal fatty acid transporter (PXA1) (2):
- Seita.3G069700
- Seita.5G465100

Lipid metabolism > lipid trafficking > fatty acid transporter (ABCA) (1):
Seita.6G135900
